MapMan bin: Chromatin organisation > post-translational histone modification > histone acetylation > NuA4 histone acetyltransferase complex > module shared with NuA4/SWR1 complexes > recruitment factor component SWC4
Species: Solanum lycopersicum
Database: MapMan bin assignment (PLAZA 5.0)
Identifier: 12.3.1.1.5.3
Parent bin: Chromatin organisation > post-translational histone modification > histone acetylation > NuA4 histone acetyltransferase complex > module shared with NuA4/SWR1 complexes

Genes assigned to this bin (1):
- LOC101262045 (SWR1-complex protein 4)
